A KEGG organism pathway
Organism: Leifsonia xyli subsp. xyli CTCB07 (Prokaryotes > Bacteria > Actinomycetota > Leifsonia)
Genes are placed on KEGG's reference pathway by orthology. The organism may not use every step.

Genes:
- ung (Lxx18890): uracil-DNA glycosylase [K03648; EC 3.2.2.27]
- nth (Lxx07190): adenine glycosylase [K03575; EC 3.2.2.31]
- alkA (Lxx06100): DNA-3-methyladenine glycosylase II [K03652; EC 3.2.2.21]
- mutM (Lxx00140): formamidopyrimidine-DNA glycosylase [K10563; EC 3.2.2.23, 4.2.99.18]
- mutM (Lxx09800): formamidopyrimidine-DNA glycosylase [K10563; EC 3.2.2.23, 4.2.99.18]
- Lxx08780: DNA glycosylase [K05522; EC 3.2.2.-, 4.2.99.18]
- Lxx20840: DNA glycosylase [K05522; EC 3.2.2.-, 4.2.99.18]
- tagI (Lxx07090): DNA-3-methyladenine glycosydase I [K01246; EC 3.2.2.20]
- Lxx04460: exodeoxyribonuclease III [K01142; EC 3.1.11.2]
- xthA (Lxx23390): exodeoxyribonuclease III [K01142; EC 3.1.11.2]
- polA (Lxx11410): DNA polymerase I [K02335; EC 2.7.7.7]
- ligA (Lxx14380): DNA ligase [K01972; EC 6.5.1.2]

The pathway described above: Base excision repair - Leifsonia xyli subsp. xyli CTCB07
KEGG pathway lxx03410
Class: Genetic Information Processing > Replication and repair

Base excision repair (BER) is the predominant DNA damage repair pathway for the processing of small base lesions, derived from oxidation and alkylation damages. BER is normally defined as DNA repair initiated by lesion-specific DNA glycosylases and completed by either of the two sub-pathways: short-patch BER where only one nucleotide is replaced and long-patch BER where 2-13 nucleotides are replaced. Each sub-pathway of BER relies on the formation of protein complexes that assemble at the site of the DNA lesion and facilitate repair in a coordinated fashion. This process of complex formation appears to provide an increase in specificity and efficiency to the BER pathway, thereby facilitating the maintenance of genome integrity by preventing the accumulation of highly toxic repair intermediates.
